Aromatic amino acid biosynthesis in Aeoliella mucimassa Pan181

Genome GCF_007748035.1 (Planctomycetota); 18 of 23 orthologous groups present.

- AroGA, 3-deoxy-D-arabino-heptulosonate 7-phosphate (DAHP) synthase (COG2876; EC 2.5.1.54): Pan181_RS06480 (WP_145246057.1, 338 aa), Pan181_RS19515 (WP_145249278.1, 341 aa)
- AroB, 3-dehydroquinate synthetase (COG0337; EC 4.2.3.4): Pan181_RS01005 (WP_145245065.1, 362 aa), Pan181_RS11545 (WP_145246962.1, 396 aa)
- AroD, 3-dehydroquinate dehydratase (COG0710; EC 4.2.1.10): Pan181_RS08285 (WP_145246379.1, 494 aa)
- AroE, Shikimate 5-dehydrogenase (COG0169; EC 1.1.1.25): Pan181_RS03095 (WP_145245435.1, 277 aa), Pan181_RS08285 (WP_145246379.1, 494 aa)
- AroK, Shikimate kinase (COG0703; EC 2.7.1.71): Pan181_RS08290 (WP_145246380.1, 177 aa)
- AroA, 5-enolpyruvylshikimate-3-phosphate synthase (COG0128; EC 2.5.1.19): Pan181_RS12800 (WP_145247206.1, 428 aa)
- AroC, Chorismate synthase (COG0082; EC 4.2.3.5): Pan181_RS06605 (WP_145246075.1, 379 aa)
- PheA, Chorismate mutase (COG1605; EC 5.4.99.5): Pan181_RS19520 (WP_145249280.1, 349 aa)
- AroH, Chorismate mutase AroH (COG4401; EC 5.4.99.5): Pan181_RS20310 (WP_145249537.1, 141 aa)
- PheA2, Prephenate dehydratase (COG0077; EC 4.2.1.51): Pan181_RS19520 (WP_145249280.1, 349 aa)
- TyrA, Prephenate dehydrogenase (COG0287; EC 1.3.1.12): Pan181_RS19130 (WP_145249150.1, 282 aa)
- TrpE, Anthranilate/para-aminobenzoate synthases component I (COG0147): Pan181_RS06325 (WP_145246028.1, 466 aa), Pan181_RS10550 (WP_145246777.1, 515 aa)
- PabA, Anthranilate/para-aminobenzoate synthase component II (glutamine amidotransferase) (COG0512): Pan181_RS01705 (WP_145245193.1, 200 aa), Pan181_RS06330 (WP_145246029.1, 221 aa)
- TrpD, Anthranilate phosphoribosyltransferase glycosyltransferase domain (COG0547; EC 2.4.2.18): Pan181_RS10290 (WP_145246731.1, 342 aa)
- TrpF, Phosphoribosylanthranilate isomerase (COG0135; EC 5.3.1.24): Pan181_RS04565 (WP_145245695.1, 221 aa), Pan181_RS21690 (WP_145250061.1, 224 aa)
- TrpC, Indole-3-glycerol phosphate synthase (COG0134; EC 4.1.1.48): Pan181_RS22585 (WP_145250541.1, 263 aa)
- TrpA, Tryptophan synthase alpha chain (COG0159; EC 4.2.1.20): Pan181_RS02515 (WP_145245334.1, 265 aa)
- TrpB, Tryptophan synthase beta chain (COG0133; EC 4.2.1.20): Pan181_RS02535 (WP_145245338.1, 407 aa)
Not found in this genome: AroG1 (COG0722), AroG2 (COG3200), AroQ (COG0757), AroK2 (COG1685), TrpB2 (COG1350)
